One subsystem of AGORA2 Klebsiella pneumoniae ERR2221121, a genome-scale metabolic model of Klebsiella pneumoniae ERR2221121, version 2.01: 8 reactions and 15 genes.
Reactions are grouped by the subsystem they have in other AGORA2 strains.

reaction | equation | compartment | EC | gene rule | PMID
(5-Glutamyl)-peptide:amino-acid 5-glutamyltransferase | L-3-Cyanoalanine + L-glutamate + H+ <-> gamma-Glutamyl-beta-cyanoalanine + H2O | cytoplasm | 2.3.2.2 | ERR2221121.contigs.RAST.CDS.667 or ERR2221121.contigs.RAST.CDS.4209 | -
(5-Glutamyl)-peptide:amino-acid 5-glutamyltransferase | L-3-Cyanoalanine + L-glutamate + 2 H+ -> gamma-Glutamyl-3-aminopropiononitrile + CO2 + H2O | cytoplasm | 2.3.2.2 | ERR2221121.contigs.RAST.CDS.667 or ERR2221121.contigs.RAST.CDS.4209 | -
Alanyl Aminopeptidase (Cys-Gly) | L-cysteinylglycine + H2O -> L-cysteine + Glycine | cytoplasm | 3.4.11.1, 3.4.11.2, 3.4.11.23, 3.4.13.-, 3.4.13.18 | ERR2221121.contigs.RAST.CDS.2037 or ERR2221121.contigs.RAST.CDS.43 or ERR2221121.contigs.RAST.CDS.1330 or ERR2221121.contigs.RAST.CDS.1386 or ERR2221121.contigs.RAST.CDS.879 or ERR2221121.contigs.RAST.CDS.757 or ERR2221121.contigs.RAST.CDS.194 or ERR2221121.contigs.RAST.CDS.2633 or ERR2221121.contigs.RAST.CDS.5475 or ERR2221121.contigs.RAST.CDS.194 or ERR2221121.contigs.RAST.CDS.2633 | -
Gamma-Glutamylcysteine Synthetase | ATP + L-cysteine + L-glutamate -> ADP + gamma-L-Glutamyl-L-cysteine + H+ + phosphate | cytoplasm | 6.3.2.2 | ERR2221121.contigs.RAST.CDS.3649 | -
Glutathione Synthetase | ATP + gamma-L-Glutamyl-L-cysteine + Glycine -> ADP + Reduced glutathione + H+ + phosphate | cytoplasm | 6.3.2.3 | ERR2221121.contigs.RAST.CDS.531 | -
Glutathione Peroxidase | 2 Reduced glutathione + Hydrogen peroxide -> Oxidized glutathione + 2 H2O | cytoplasm | 1.11.1.9 | ERR2221121.contigs.RAST.CDS.4746 | -
glutathione disulfide reductase | 2 Reduced glutathione + NADP+ <-> Oxidized glutathione + H+ + NADPH | cytoplasm | 1.8.1.7 | ERR2221121.contigs.RAST.CDS.4268 | -
Gamma-glutamyltransferase | L-cysteinylglycine + L-glutamate -> Reduced glutathione + H2O | cytoplasm | 2.3.2.2 | ERR2221121.contigs.RAST.CDS.4209 or ERR2221121.contigs.RAST.CDS.667 | -

Subsystem: Glutathione metabolism